One subsystem of Path2Models BMID000000141814, a genome-scale metabolic model of Trypanosoma brucei brucei (strain 927/4 GUTat10.1): 39 reactions and 68 genes.
The model assigns no subsystems; reactions are grouped by the KEGG pathway of their KEGG reaction, so a group may be only a fragment of its pathway. Arrows are two-way because the pipeline did not curate directions.

1. D-fructose-1,6-bisphosphate D-glyceraldehyde-3-phosphate-lyase (glycerone-phosphate-forming), EC 4.1.2.13
   D-fructofuranose 1,6-bisphosphate(4-) <-> D-glyceraldehyde 3-phosphate + glycerone phosphate  (intracellular)
   Genes: Tb10_70_1370 or MetaCyc_TB10_70_1370_MONOMER
   KEGG R01068, R01070

2. D-glyceraldehyde-3-phosphate:NAD+ oxidoreductase (phosphorylating), EC 1.2.1.12, 1.2.1.13, 1.2.1.59
   H(+) + NADH(2-) + 3-phosphonato-D-glyceroyl phosphate(4-) <-> D-glyceraldehyde 3-phosphate + NAD(+) + phosphate  (intracellular)
   Genes: Tb09_211_1370 or Tb10_6k15_3850 or Tb927_6_4280 or Tb927_6_4300 or MetaCyc_TB09_211_1370_MONOMER or MetaCyc_TB10_6K15_3850_MONOMER or MetaCyc_TB927_6_4280_MONOMER or MetaCyc_TB927_6_4300_MONOMER
   KEGG R01061

3. D-glyceraldehyde-3-phosphate aldose-ketose-isomerase, EC 5.3.1.1
   glycerone phosphate <-> D-glyceraldehyde 3-phosphate  (intracellular)
   Genes: Tb11_02_3210 or MetaCyc_TB11_02_3210_MONOMER or MetaCyc_TB09_211_1370_MONOMER
   KEGG R01015

4. D-glyceraldehyde-3-phosphate:NADP+ oxidoreductase (phosphorylating), EC 1.2.1.13, 1.2.1.59
   H(+) + 3-phosphonato-D-glyceroyl phosphate(4-) + NADPH <-> NADP(+) + D-glyceraldehyde 3-phosphate + phosphate  (intracellular)
   Genes: Tb09_211_1370 or Tb10_6k15_3850 or Tb927_6_4280 or Tb927_6_4300
   KEGG R01063

5. D-glyceraldehyde-3-phosphate:ferredoxin oxidoreductase, EC 1.2.7.5, 1.2.7.6
   2 H(+) + 3-phospho-D-glycerate + 2 reduced ferredoxin <-> 2 oxidized ferredoxin + H2O + D-glyceraldehyde 3-phosphate  (intracellular)
   KEGG R07159

6. pyruvate:ferredoxin 2-oxidoreductase (CoA-acetylating), EC 1.2.7.-, 1.2.7.1
   H(+) + CO(2) + reduced ferredoxin + acetyl-CoA(4-) <-> CoA + oxidized ferredoxin + pyruvate  (intracellular)
   Genes: Tb10_389_0890 or Tb10_6k15_3080 or Tb10_70_5380 or Tb11_01_8470 or Tb927_3_1790 or Tb927_3_4390 or Tb927_4_5040 or Tb927_8_7380
   KEGG R01196

7. pyruvate:thiamin diphosphate acetaldehydetransferase (decarboxylating), EC 1.2.4.1, 2.2.1.6, 4.1.1.1
   H(+) + H(+) + pyruvate + Thiamine diphosphate <-> CO(2) + 2-Hydroxyethyl-ThPP  (intracellular)
   Genes: Tb10_389_0890 or Tb927_3_1790 or Tb10_6k15_3080 or Tb10_70_5380 or Tb11_01_8470 or Tb927_3_4390 or Tb927_4_5040 or Tb927_8_7380
   KEGG R00014

8. R03270, EC 1.2.4.1
   H(+) + [Dihydrolipoyllysine-residue acetyltransferase] S-acetyldihydrolipoyllysine + Thiamine diphosphate <-> 2-Hydroxyethyl-ThPP + Enzyme N6-(lipoyl)lysine  (intracellular)
   Genes: Tb10_389_0890 or Tb927_3_1790 or Tb10_6k15_3080 or Tb10_70_5380 or Tb11_01_8470 or Tb927_3_4390 or Tb927_4_5040 or Tb927_8_7380
   KEGG R03270

9. enzyme N6-(dihydrolipoyl)lysine:NAD+ oxidoreductase, EC 1.8.1.4
   H(+) + NADH(2-) + Enzyme N6-(lipoyl)lysine <-> dihydrolipoylprotein + NAD(+)  (intracellular)
   Genes: Tb11_01_8470 or Tb927_3_4390 or Tb927_4_5040 or Tb927_8_7380 or Tb11_01_1740 or Tb11_01_3550 or Tb11_47_0004 or Tb10_70_2900 or Tb10_70_7550 or Tb927_5_4330 or Tb10_389_0890 or Tb10_6k15_3080 or Tb10_70_5380 or Tb927_3_1790
   KEGG R07618

10. acetyl-CoA:enzyme N6-(dihydrolipoyl)lysine S-acetyltransferase, EC 2.3.1.12
   dihydrolipoylprotein + acetyl-CoA(4-) <-> CoA + [Dihydrolipoyllysine-residue acetyltransferase] S-acetyldihydrolipoyllysine  (intracellular)
   Genes: Tb10_6k15_3080 or Tb10_70_5380 or Tb10_389_0890 or Tb11_01_8470 or Tb927_3_1790 or Tb927_3_4390 or Tb927_4_5040 or Tb927_8_7380
   KEGG R02569

11. Acetaldehyde:NAD+ oxidoreductase, EC 1.17.1.4, 1.2.1.18, 1.2.1.19, 1.2.1.21, 1.2.1.22, 1.2.1.24, 1.2.1.28, 1.2.1.3, 1.2.1.31, 1.2.1.32, 1.2.1.36, 1.2.1.39, 1.2.1.41, 1.2.1.46, 1.2.1.47, 1.2.1.48, 1.2.1.5, 1.2.1.69, 1.2.1.8, 1.5.1.12
   H2O + acetaldehyde + NAD(+) <-> 2 H(+) + NADH(2-) + acetate  (intracellular)
   Genes: Tb927_6_3050 or Tb927_6_4210 or MetaCyc_TB927_6_3050_MONOMER or MetaCyc_TB927_6_4210_MONOMER
   KEGG R00710

12. Acetate:CoA ligase (AMP-forming), EC 6.2.1.1
   diphosphate(3-) + AMP + acetyl-CoA(4-) <-> CoA + acetate + ATP  (intracellular)
   Genes: Tb927_8_2520 or MetaCyc_TB927_8_2520_MONOMER
   KEGG R00235

13. Acetaldehyde:NADP+ oxidoreductase, EC 1.2.1.3, 1.2.1.4, 1.2.1.5
   H2O + NADP(+) + acetaldehyde <-> 2 H(+) + acetate + NADPH  (intracellular)
   Genes: Tb927_6_3050 or Tb927_6_4210
   KEGG R00711

14. Acetate:CoA ligase (ADP-forming), EC 6.2.1.13
   CoA + acetate + ATP <-> acetyl-CoA(4-) + ADP + phosphate  (intracellular)
   Genes: Tb927_8_2520
   KEGG R00229

15. (S)-Lactate:NAD+ oxidoreductase, EC 1.1.1.27
   H(+) + NADH(2-) + pyruvate <-> (S)-lactate + NAD(+)  (intracellular)
   KEGG R00703

16. ethanol:NAD+ oxidoreductase, EC 1.1.1.1, 1.1.1.6, 1.1.1.71, 1.1.1.78
   H(+) + NADH(2-) + acetaldehyde <-> ethanol + NAD(+)  (intracellular)
   KEGG R00754

17. ATP:oxaloacetate carboxy-lyase (transphosphorylating;phosphoenolpyruvate-forming), EC 4.1.1.49
   CO(2) + ADP + phosphoenolpyruvate <-> ATP + oxaloacetate  (intracellular)
   Genes: Tb927_2_4210 or MetaCyc_TB927_2_4210_MONOMER
   KEGG R00341

18. GTP:oxaloacetate carboxy-lyase (adding GTP;phosphoenolpyruvate-forming), EC 4.1.1.32
   H(+) + oxaloacetate + GTP <-> CO(2) + GDP(2-) + phosphoenolpyruvate  (intracellular)
   Genes: Tb927_2_4210
   KEGG R00431

19. ITP:oxaloacetate carboxy-lyase (adding ITP; phosphoenolpyruvate-forming), EC 4.1.1.32, 4.1.1.49
   H(+) + CO(2) + phosphoenolpyruvate + IDP <-> ITP(3-) + oxaloacetate  (intracellular)
   Genes: Tb927_2_4210
   KEGG R00726

20. ATP:pyruvate 2-O-phosphotransferase, EC 2.7.1.40
   pyruvate + ATP <-> H(+) + ADP + phosphoenolpyruvate  (intracellular)
   Genes: Tb10_61_2680 or Tb09_211_2560 or Tb11_01_7800 or Tb927_4_1720 or MetaCyc_TB10_61_2680_MONOMER
   KEGG R00200

21. 2-phospho-D-glycerate hydro-lyase (phosphoenolpyruvate-forming), EC 4.2.1.11
   H2O + phosphoenolpyruvate <-> 2-phospho-D-glycerate  (intracellular)
   Genes: Tb10_70_4740 or Tb11_01_8100 or MetaCyc_TB11_01_8100_MONOMER or MetaCyc_TB10_70_4740_MONOMER
   KEGG R00658

22. 2-Phospho-D-glycerate 2,3-phosphomutase, EC 5.4.2.1, 5.4.2.4
   3-phospho-D-glycerate <-> 2-phospho-D-glycerate  (intracellular)
   Genes: Tb10_6k15_2620 or Tb927_5_3580 or MetaCyc_TB11_01_2110_MONOMER or MetaCyc_TB11_01_3340_MONOMER or MetaCyc_TB10_6K15_2620_MONOMER or MetaCyc_TB927_5_3580_MONOMER
   KEGG R01518

23. ATP:D-fructose-6-phosphate 1-phosphotransferase, EC 2.7.1.11
   H(+) + D-fructofuranose 1,6-bisphosphate(4-) + ADP <-> ATP + beta-D-fructofuranose 6-phosphate(2-)  (intracellular)
   Genes: Tb927_3_3270 or Tb09_211_0540 or MetaCyc_TB927_3_3270_MONOMER
   KEGG R00756, R04779

24. D-Fructose-1,6-bisphosphate 1-phosphohydrolase, EC 3.1.3.11
   H2O + D-fructofuranose 1,6-bisphosphate(4-) <-> beta-D-fructofuranose 6-phosphate(2-) + phosphate  (intracellular)
   Genes: Tb09_211_0540 or Tb927_3_3270 or MetaCyc_TB09_211_0540_MONOMER
   KEGG R00762, R04780

25. alpha-D-Glucose 6-phosphate ketol-isomerase, EC 5.3.1.9
   beta-D-fructofuranose 6-phosphate(2-) <-> alpha-D-glucose 6-phosphate(2-)  (intracellular)
   Genes: Tb927_1_3830 or MetaCyc_TB927_1_3830_MONOMER
   KEGG R02740

26. alpha-D-Glucose 6-phosphate ketol-isomerase, EC 5.1.3.15, 5.3.1.9
   alpha-D-glucose 6-phosphate(2-) <-> beta-D-glucose 6-phosphate(2-)  (intracellular)
   Genes: Tb927_1_3830 or Tb927_4_1360
   KEGG R02739

27. D-glucose-6-phosphate aldose-ketose-isomerase, EC 5.3.1.9
   beta-D-fructofuranose 6-phosphate(2-) <-> beta-D-glucose 6-phosphate(2-)  (intracellular)
   Genes: Tb927_1_3830 or MetaCyc_TB927_1_3830_MONOMER
   KEGG R00771, R03321

28. ATP:beta-D-glucose 6-phosphotransferase, EC 2.7.1.1, 2.7.1.2
   H(+) + beta-D-glucose 6-phosphate(2-) + ADP <-> beta-D-glucose + ATP  (intracellular)
   Genes: Tb10_70_5800 or Tb10_70_5820
   KEGG R01600

29. Polyphosphate:D-glucose 6-phosphotransferase, EC 2.7.1.63
   beta-D-glucose + an oligophosphate <-> an oligophosphate + beta-D-glucose 6-phosphate(2-)  (intracellular)
   Genes: Tb10_70_5800 or Tb10_70_5820
   KEGG R02187

30. Polyphosphate:D-glucose 6-phosphotransferase, EC 2.7.1.63
   an oligophosphate + alpha-D-glucose <-> an oligophosphate + alpha-D-glucose 6-phosphate(2-)  (intracellular)
   Genes: Tb10_70_5800 or Tb10_70_5820
   KEGG R02189

31. ATP:alpha-D-glucose 6-phosphotransferase, EC 2.7.1.1, 2.7.1.2
   H(+) + alpha-D-glucose 6-phosphate(2-) + ADP <-> ATP + alpha-D-glucose  (intracellular)
   Genes: Tb10_70_5800 or Tb10_70_5820 or MetaCyc_TB10_70_5820_MONOMER or MetaCyc_TB10_70_5800_MONOMER
   KEGG R01786

32. alpha-D-Glucose 6-phosphate phosphohydrolase, EC 3.1.3.9
   H2O + alpha-D-glucose 6-phosphate(2-) <-> phosphate + alpha-D-glucose  (intracellular)
   Genes: Tb10_70_5800 or Tb10_70_5820
   KEGG R01788

33. ADP:D-glucose 6-phosphotransferase, EC 2.7.1.147
   H(+) + AMP + alpha-D-glucose 6-phosphate(2-) <-> ADP + alpha-D-glucose  (intracellular)
   Genes: Tb10_70_5800 or Tb10_70_5820
   KEGG R09085

34. D-glucose 1-epimerase, EC 5.1.3.3
   beta-D-glucose <-> alpha-D-glucose  (intracellular)
   KEGG R01602

35. alpha-D-Glucose 1-phosphate 1,6-phosphomutase, EC 5.4.2.10, 5.4.2.2, 5.4.2.5, 5.4.2.6, 5.4.2.8
   alpha-D-glucose 6-phosphate(2-) <-> alpha-D-glucose 1-phosphate(2-)  (intracellular)
   KEGG R00959

36. ADP:D-glucose 6-phosphotransferase, EC 2.7.1.147
   H(+) + AMP + beta-D-glucose 6-phosphate(2-) <-> beta-D-glucose + ADP  (intracellular)
   Genes: Tb10_70_5800 or Tb10_70_5820
   KEGG R09086

37. ADP:D-fructose-6-phosphate 1-phosphotransferase, EC 2.7.1.146
   H(+) + AMP + D-fructofuranose 1,6-bisphosphate(4-) <-> ADP + beta-D-fructofuranose 6-phosphate(2-)  (intracellular)
   Genes: Tb09_211_0540 or Tb927_3_3270
   KEGG R05805, R09084

38. 3-phospho-D-glycerate 1,2-phosphomutase, EC 5.4.2.1, 5.4.2.4
   H(+) + 2,3-bisphosphonato-D-glycerate(5-) <-> 3-phosphonato-D-glyceroyl phosphate(4-)  (intracellular)
   Genes: MetaCyc_TB11_02_0440_MONOMER
   KEGG R01662

39. ATP:3-phospho-D-glycerate 1-phosphotransferase, EC 2.7.2.3
   3-phosphonato-D-glyceroyl phosphate(4-) + ADP <-> 3-phospho-D-glycerate + ATP  (intracellular)
   Genes: Tb927_1_700 or Tb927_1_710 or Tb927_1_720 or MetaCyc_TB11_22_0003_MONOMER or MetaCyc_TB927_1_700_MONOMER or MetaCyc_TB927_1_710_MONOMER or MetaCyc_TB927_1_720_MONOMER
   KEGG R01512

Subsystem: Glycolysis / Gluconeogenesis